MapMan bin: RNA biosynthesis > RNA polymerase III-dependent transcription > TFIIIc transcription factor complex > promotor-binding component TFC3
Species: Amborella trichopoda
Database: MapMan bin assignment (PLAZA 5.0)
Identifier: 15.4.4.3
Parent bin: RNA biosynthesis > RNA polymerase III-dependent transcription > TFIIIc transcription factor complex

Genes assigned to this bin (2):
- ATR0618G078
- ATR0568G030
